L-arginine degradation via ADI pathway in Sulfitobacter marinus

Class: Amino-acid degradation. Proteins placed by automatic annotation (unreviewed entries).

Sub-pathway: carbamoyl phosphate from L-arginine
Step 1 of 2: arginine deiminase (EC 3.5.3.6). Genes: arcA (SAMN04488040_3196, A0A1I6VBW8)
  L-arginine + H2O = L-citrulline + NH4(+) [RHEA:19597]
